Purine metabolism - Pelagibacterium nitratireducens
KEGG pathway pnf00230
Organism: Pelagibacterium nitratireducens (Prokaryotes > Bacteria > Alphaproteobacteria > Pelagibacterium)
Projected from a reference pathway through KEGG orthologs, so not all of it need apply to this organism.
Only part of this genome's gene assignments is listed here.
Class: Metabolism > Nucleotide metabolism

De novo purine biosynthesis, PRPP + glutamine => IMP (module M00048, complete in this genome)
Step 1: 5-Phospho-alpha-D-ribose 1-diphosphate + L-Glutamine => 5-Phosphoribosylamine. 5-Phosphoribosylamine + Diphosphate + L-Glutamate <=> L-Glutamine + 5-Phospho-alpha-D-ribose 1-diphosphate + H2O (R01072, EC 2.4.2.14). Catalysed by amidophosphoribosyltransferase: purF (V6617_11840).
Step 2: 5-Phosphoribosylamine => 5'-Phosphoribosylglycinamide. ATP + 5-Phosphoribosylamine + Glycine <=> ADP + Orthophosphate + 5'-Phosphoribosylglycinamide (R04144, EC 6.3.4.13). Catalysed by phosphoribosylamine---glycine ligase: purD (V6617_14085).
Step 3: 5'-Phosphoribosylglycinamide => 5'-Phosphoribosyl-N-formylglycinamide. 10-Formyltetrahydrofolate + 5'-Phosphoribosylglycinamide <=> Tetrahydrofolate + 5'-Phosphoribosyl-N-formylglycinamide (R04325, EC 2.1.2.2). Catalysed by phosphoribosylglycinamide formyltransferase 1: purN (V6617_08910).
Step 4: 5'-Phosphoribosyl-N-formylglycinamide => 2-(Formamido)-N1-(5'-phosphoribosyl)acetamidine. ATP + 5'-Phosphoribosyl-N-formylglycinamide + L-Glutamine + H2O <=> ADP + Orthophosphate + 2-(Formamido)-N1-(5'-phosphoribosyl)acetamidine + L-Glutamate (R04463, EC 6.3.5.3). Catalysed by phosphoribosylformylglycinamidine synthase subunit PurS: purS (V6617_07685); phosphoribosylformylglycinamidine synthase subunit PurQ / glutaminase: purQ (V6617_07675); phosphoribosylformylglycinamidine synthase subunit PurL: purL (V6617_07670).
Step 5: 2-(Formamido)-N1-(5'-phosphoribosyl)acetamidine => Aminoimidazole ribotide. ATP + 2-(Formamido)-N1-(5'-phosphoribosyl)acetamidine <=> ADP + Orthophosphate + Aminoimidazole ribotide (R04208, EC 6.3.3.1). Catalysed by phosphoribosylformylglycinamidine cyclo-ligase: purM (V6617_08915).
Step 6: Aminoimidazole ribotide => 5-Carboxyamino-1-(5-phospho-D-ribosyl)imidazole. ATP + Aminoimidazole ribotide + HCO3- <=> ADP + Orthophosphate + 5-Carboxyamino-1-(5-phospho-D-ribosyl)imidazole (R07404, EC 6.3.4.18). Catalysed by 5-(carboxyamino)imidazole ribonucleotide synthase: V6617_04425.
Step 7: 5-Carboxyamino-1-(5-phospho-D-ribosyl)imidazole <=> 1-(5-Phospho-D-ribosyl)-5-amino-4-imidazolecarboxylate (R07405, EC 5.4.99.18). Catalysed by 5-(carboxyamino)imidazole ribonucleotide mutase: purE (V6617_04430).
Step 8: 1-(5-Phospho-D-ribosyl)-5-amino-4-imidazolecarboxylate <=> 1-(5'-Phosphoribosyl)-5-amino-4-(N-succinocarboxamide)-imidazole. ATP + 1-(5-Phospho-D-ribosyl)-5-amino-4-imidazolecarboxylate + L-Aspartate <=> ADP + Orthophosphate + 1-(5'-Phosphoribosyl)-5-amino-4-(N-succinocarboxamide)-imidazole (R04591, EC 6.3.2.6). Catalysed by phosphoribosylaminoimidazole-succinocarboxamide synthase: purC (V6617_07690).
Step 9: 1-(5'-Phosphoribosyl)-5-amino-4-(N-succinocarboxamide)-imidazole <=> 1-(5'-Phosphoribosyl)-5-amino-4-imidazolecarboxamide. 1-(5'-Phosphoribosyl)-5-amino-4-(N-succinocarboxamide)-imidazole <=> Fumarate + 1-(5'-Phosphoribosyl)-5-amino-4-imidazolecarboxamide (R04559, EC 4.3.2.2). Catalysed by adenylosuccinate lyase: purB (V6617_07725).
Step 10: 1-(5'-Phosphoribosyl)-5-amino-4-imidazolecarboxamide => 1-(5'-Phosphoribosyl)-5-formamido-4-imidazolecarboxamide. 10-Formyltetrahydrofolate + 1-(5'-Phosphoribosyl)-5-amino-4-imidazolecarboxamide <=> Tetrahydrofolate + 1-(5'-Phosphoribosyl)-5-formamido-4-imidazolecarboxamide (R04560, EC 2.1.2.3). Catalysed by phosphoribosylaminoimidazolecarboxamide formyltransferase / IMP cyclohydrolase: purH (V6617_00950).
Step 11: 1-(5'-Phosphoribosyl)-5-formamido-4-imidazolecarboxamide <=> IMP. IMP + H2O <=> 1-(5'-Phosphoribosyl)-5-formamido-4-imidazolecarboxamide (R01127, EC 3.5.4.10). Catalysed by phosphoribosylaminoimidazolecarboxamide formyltransferase / IMP cyclohydrolase: purH.

Guanine ribonucleotide biosynthesis, IMP => GDP,GTP (module M00050, complete in this genome)
Step 1: IMP => Xanthosine 5'-phosphate. IMP + NAD+ + H2O <=> Xanthosine 5'-phosphate + NADH + H+ (R01130, EC 1.1.1.205). Catalysed by IMP dehydrogenase: guaB (V6617_11940).
Step 2: Xanthosine 5'-phosphate => GMP. ATP + Xanthosine 5'-phosphate + Ammonia <=> AMP + Diphosphate + GMP (R01230, EC 6.3.5.2). Catalysed by GMP synthase (glutamine-hydrolysing): guaA (V6617_11895). Alternatively: ATP + Xanthosine 5'-phosphate + L-Glutamine + H2O <=> AMP + Diphosphate + GMP + L-Glutamate (R01231, EC 6.3.5.2). Catalysed by GMP synthase (glutamine-hydrolysing): guaA.
Step 3: GMP <=> GDP. ATP + GMP <=> ADP + GDP (R00332, EC 2.7.4.8). Catalysed by guanylate kinase: gmk (V6617_11765).
Step 4: GDP <=> GTP. ATP + GDP <=> ADP + GTP (R00330, EC 2.7.4.6). Catalysed by nucleoside-diphosphate kinase: ndk (V6617_11690).

Adenine ribonucleotide biosynthesis, IMP => ADP,ATP (module M00049, complete in this genome)
Step 1: IMP => N6-(1,2-Dicarboxyethyl)-AMP. Reaction R01135.
Step 2: N6-(1,2-Dicarboxyethyl)-AMP => AMP. N6-(1,2-Dicarboxyethyl)-AMP <=> Fumarate + AMP (R01083, EC 4.3.2.2). Catalysed by adenylosuccinate lyase: purB.
Step 3: AMP <=> ADP. Reaction R00127 or R00333.
Step 4: ADP <=> ATP. ATP + NDP <=> ADP + Nucleoside triphosphate (R00331, EC 2.7.4.6). Catalysed by nucleoside-diphosphate kinase: ndk.

Guanine ribonucleotide degradation, GMP => Urate (module M00959, partly present)
Step 1: GMP => Guanosine. GMP + H2O <=> Guanosine + Orthophosphate (R01227, EC 3.1.3.5). Catalysed by 5'/3'-nucleotidase: surE (V6617_09610).
Step 2: Guanosine <=> Guanine. Guanosine + Orthophosphate <=> Guanine + alpha-D-Ribose 1-phosphate (R02147, EC 2.4.2.1). Catalysed by purine-nucleoside phosphorylase: deoD (V6617_00955).
Step 3: Guanine => Xanthine. Guanine + H2O <=> Xanthine + Ammonia (R01676, EC 3.5.4.3). Catalysed by guanine deaminase: guaD (V6617_05565).
Step 4: Xanthine => Urate. Reaction R02103 or R02107.

Further reactions
IMP => Inosine. IMP + H2O <=> Inosine + Orthophosphate (R01126, EC 3.1.3.5). Catalysed by 5'/3'-nucleotidase: surE.
AMP => Adenosine. AMP + H2O <=> Adenosine + Orthophosphate (R00183, EC 3.1.3.5). Catalysed by 5'/3'-nucleotidase: surE.
Inosine <=> Hypoxanthine. Inosine + Orthophosphate <=> Hypoxanthine + alpha-D-Ribose 1-phosphate (R01863, EC 2.4.2.1). Catalysed by purine-nucleoside phosphorylase: deoD.
5-Hydroxyisourate => 5-Hydroxy-2-oxo-4-ureido-2,5-dihydro-1H-imidazole-5-carboxylate. 5-Hydroxyisourate + H2O <=> 5-Hydroxy-2-oxo-4-ureido-2,5-dihydro-1H-imidazole-5-carboxylate (R06601, EC 3.5.2.17). Catalysed by 5-hydroxyisourate hydrolase: uraH (V6617_05540).
(S)-Allantoin <=> Allantoate. (S)-Allantoin + H2O <=> Allantoate (R02425, EC 3.5.2.5). Catalysed by allantoinase: puuE (V6617_05535).
1-(5'-Phosphoribosyl)-5-amino-4-imidazolecarboxamide <=> 5-Amino-4-imidazolecarboxyamide. 1-(5'-Phosphoribosyl)-5-amino-4-imidazolecarboxamide + Diphosphate <=> 5-Amino-4-imidazolecarboxyamide + 5-Phospho-alpha-D-ribose 1-diphosphate (R04378, EC 2.4.2.7). Catalysed by adenine phosphoribosyltransferase: V6617_05765.
Adenine => Hypoxanthine. Adenine + H2O <=> Hypoxanthine + Ammonia (R01244, EC 3.5.4.2). Catalysed by adenine deaminase: ade (V6617_05580).
Adenine <=> Deoxyadenosine. Deoxyadenosine + Orthophosphate <=> Adenine + 2-Deoxy-D-ribose 1-phosphate (R02557, EC 2.4.2.1). Catalysed by purine-nucleoside phosphorylase: deoD.
dADP <=> dATP. ATP + dADP <=> ADP + dATP (R01137, EC 2.7.4.6). Catalysed by nucleoside-diphosphate kinase: ndk.
dAMP <=> Deoxyadenosine. dAMP + H2O <=> Deoxyadenosine + Orthophosphate (R02088, EC 3.1.3.5). Catalysed by 5'/3'-nucleotidase: surE.
Deoxyinosine <=> Hypoxanthine. Deoxyinosine + Orthophosphate <=> Hypoxanthine + 2-Deoxy-D-ribose 1-phosphate (R02748, EC 2.4.2.1). Catalysed by purine-nucleoside phosphorylase: deoD.
AMP <=> Adenine. AMP + Diphosphate <=> Adenine + 5-Phospho-alpha-D-ribose 1-diphosphate (R00190, EC 2.4.2.7). Catalysed by adenine phosphoribosyltransferase: V6617_05765.
Adenosine <=> Adenine. Adenosine + Orthophosphate <=> Adenine + alpha-D-Ribose 1-phosphate (R01561, EC 2.4.2.1). Catalysed by purine-nucleoside phosphorylase: deoD.
Xanthine => Xanthosine 5'-phosphate. Xanthosine 5'-phosphate + Diphosphate <=> Xanthine + 5-Phospho-alpha-D-ribose 1-diphosphate (R02142, EC 2.4.2.22). Catalysed by xanthine phosphoribosyltransferase: gpt (V6617_07770).
Xanthosine 5'-phosphate => Xanthosine. Xanthosine 5'-phosphate + H2O <=> Xanthosine + Orthophosphate (R02719, EC 3.1.3.5). Catalysed by 5'/3'-nucleotidase: surE.
Xanthosine <=> Xanthine. Xanthosine + Orthophosphate <=> Xanthine + alpha-D-Ribose 1-phosphate (R02297, EC 2.4.2.1). Catalysed by purine-nucleoside phosphorylase: deoD.
Urea => HCO3- + Ammonia. Urea + 2 H2O <=> HCO3- + 2 Ammonia (R13420, EC 3.5.1.5). Catalysed by urease subunit alpha: ureC (V6617_17540).
ATP => AMP. ATP + H2O <=> AMP + Diphosphate (R00087, EC 3.6.1.9). Catalysed by nucleoside triphosphate diphosphatase: mazG (V6617_10350).
Guanine => GMP. GMP + Diphosphate <=> Guanine + 5-Phospho-alpha-D-ribose 1-diphosphate (R01229, EC 2.4.2.22). Catalysed by xanthine phosphoribosyltransferase: gpt.
dGDP <=> dGTP. ATP + dGDP <=> ADP + dGTP (R01857, EC 2.7.4.6). Catalysed by nucleoside-diphosphate kinase: ndk.
dGTP => dGMP. dGTP + H2O <=> dGMP + Diphosphate (R01855, EC 3.6.1.-). Catalysed by XTP/dITP diphosphohydrolase: rdgB (V6617_00260).
dGMP <=> Deoxyguanosine. dGMP + H2O <=> Deoxyguanosine + Orthophosphate (R01968, EC 3.1.3.5). Catalysed by 5'/3'-nucleotidase: surE.
dGMP <=> dGDP. ATP + dGMP <=> ADP + dGDP (R02090, EC 2.7.4.8). Catalysed by guanylate kinase: gmk.
N6-Succino-2-amino-2'-deoxyadenylate => dZMP. N6-Succino-2-amino-2'-deoxyadenylate <=> dZMP + Fumarate (R12851, EC 4.3.2.2). Catalysed by adenylosuccinate lyase: purB.
dZMP => dZDP. dZMP + ATP <=> dZDP + ADP (R12852, EC 2.7.4.8). Catalysed by guanylate kinase: gmk.
dZDP => dZTP. dZDP + ATP <=> dZTP + ADP (R12853, EC 2.7.4.6). Catalysed by nucleoside-diphosphate kinase: ndk.
Deoxyguanosine <=> Guanine. Deoxyguanosine + Orthophosphate <=> Guanine + 2-Deoxy-D-ribose 1-phosphate (R01969, EC 2.4.2.1). Catalysed by purine-nucleoside phosphorylase: deoD.
GTP => GMP. GTP + H2O <=> GMP + Diphosphate (R00426, EC 3.6.1.9). Catalysed by nucleoside triphosphate diphosphatase: mazG.
IDP <=> ITP. ATP + IDP <=> ADP + ITP (R00722, EC 2.7.4.6). Catalysed by nucleoside-diphosphate kinase: ndk.
ITP => IMP. ITP + H2O <=> IMP + Diphosphate (R00720, EC 3.6.1.66). Catalysed by XTP/dITP diphosphohydrolase: rdgB; nucleoside triphosphate diphosphatase: mazG.
alpha-D-Ribose 1-phosphate <=> D-Ribose 5-phosphate (R01057, EC 5.4.2.2). Catalysed by phosphoglucomutase: V6617_06625.
XTP => Xanthosine 5'-phosphate. XTP + H2O <=> Xanthosine 5'-phosphate + Diphosphate (R02720, EC 3.6.1.66). Catalysed by XTP/dITP diphosphohydrolase: rdgB.
dIDP <=> dITP. ATP + dIDP <=> ADP + dITP (R03530, EC 2.7.4.6). Catalysed by nucleoside-diphosphate kinase: ndk.
dITP => 2'-Deoxyinosine 5'-phosphate. dITP + H2O <=> 2'-Deoxyinosine 5'-phosphate + Diphosphate (R03531, EC 3.6.1.66). Catalysed by XTP/dITP diphosphohydrolase: rdgB.
2',3'-Cyclic AMP => 3'-AMP. 2',3'-Cyclic AMP + H2O <=> 3'-AMP (R03537, EC 3.1.4.16). Catalysed by 2',3'-cyclic-nucleotide 2'-phosphodiesterase / 3'-nucleotidase: V6617_06130.
3'-AMP => Adenosine. 3'-AMP + H2O <=> Adenosine + Orthophosphate (R01562, EC 3.1.3.6). Catalysed by 2',3'-cyclic-nucleotide 2'-phosphodiesterase / 3'-nucleotidase: V6617_06130; 5'/3'-nucleotidase: surE.
2',3'-Cyclic GMP => Guanosine 3'-phosphate. 2',3'-Cyclic GMP + H2O <=> Guanosine 3'-phosphate (R05135, EC 3.1.4.16). Catalysed by 2',3'-cyclic-nucleotide 2'-phosphodiesterase / 3'-nucleotidase: V6617_06130.
Guanosine 3'-phosphate => Guanosine. Guanosine 3'-phosphate + H2O <=> Guanosine + Orthophosphate (R02148, EC 3.1.3.6). Catalysed by 2',3'-cyclic-nucleotide 2'-phosphodiesterase / 3'-nucleotidase: V6617_06130; 5'/3'-nucleotidase: surE.
Sulfate => Adenylyl sulfate. ATP + Sulfate <=> Diphosphate + Adenylyl sulfate (R00529, EC 2.7.7.4). Catalysed by bifunctional enzyme CysN/CysC: cysN (V6617_02435), cysN (V6617_10875); sulfate adenylyltransferase subunit 2: cysD (V6617_02440), cysD (V6617_10880).
Adenylyl sulfate => 3'-Phosphoadenylyl sulfate. ATP + Adenylyl sulfate <=> ADP + 3'-Phosphoadenylyl sulfate (R00509, EC 2.7.1.25). Catalysed by bifunctional enzyme CysN/CysC: cysN.

Modules complete in this genome
De novo purine biosynthesis, PRPP + glutamine => IMP (M00048)
Adenine ribonucleotide biosynthesis, IMP => ADP,ATP (M00049)
Guanine ribonucleotide biosynthesis, IMP => GDP,GTP (M00050)
